L-methionine biosynthesis via de novo pathway in Marinomonas posidonica IVIA-Po-181

Class: Amino-acid biosynthesis. Proteins placed by automatic annotation (unreviewed entries).

Sub-pathway: L-homoserine from L-aspartate
Step 1 of 3: aspartate kinase (EC 2.7.2.4). Genes: Mar181_0676 (F6D109)
  L-aspartate + ATP = 4-phospho-L-aspartate + ADP [RHEA:23776]
Step 2 of 3: aspartate-semialdehyde dehydrogenase (EC 1.2.1.11). Genes: asd (Mar181_1890, F6CRS5)
  L-aspartate 4-semialdehyde + phosphate + NADP(+) = 4-phospho-L-aspartate + NADPH + H(+) [RHEA:24284]
Step 3 of 3: homoserine dehydrogenase (EC 1.1.1.3). Genes: Mar181_0606 (F6D0E1)
  L-homoserine + NAD(+) = L-aspartate 4-semialdehyde + NADH + H(+) [RHEA:15757]

Sub-pathway: O-succinyl-L-homoserine from L-homoserine
Step 1 of 1: homoserine O-succinyltransferase (EC 2.3.1.46). Genes: metXS (Mar181_3416, F6CV12)
  L-homoserine + succinyl-CoA = O-succinyl-L-homoserine + CoA [RHEA:22008]

Sub-pathway: L-homocysteine from O-succinyl-L-homoserine
Step 1 of 1. Genes: metZ (Mar181_1611, F6CZB3)
  O-succinyl-L-homoserine + hydrogen sulfide = L-homocysteine + succinate [RHEA:27826]

Sub-pathway: L-methionine from L-homocysteine (MetH route)
Step 1 of 1: methionine synthase (EC 2.1.1.13). Genes: Mar181_1787 (F6D0M7)
  (6S)-5-methyl-5,6,7,8-tetrahydrofolate + L-homocysteine = (6S)-5,6,7,8-tetrahydrofolate + L-methionine [RHEA:11172]
